Murein Biosynthesis in Brachymonas denitrificans DSM 15123
Subsystem of EMBL GEMs Brachymonas denitrificans DSM 15123, a genome-scale metabolic model of Brachymonas denitrificans DSM 15123. It holds 12 reactions and 8 genes.
The model file names no subsystems; reactions are grouped by the subsystem or pathway that their identifiers have in BiGG, VMH, KEGG or MetaCyc, so a group may be only a fragment of its pathway.

1. Murein D,D-carboxypeptidase (murein5p3p) (periplasm), EC 3.4.16.4
   H2O + Two linked disacharide pentapeptide and tripeptide murein units (uncrosslinked, middle of chain) -> D-Alanine + Two linked disacharide tetrapeptide and tripeptide murein units (uncrosslinked, middle of chain)  (periplasm)
   Genes: WP_091812630.1 or WP_091816936.1

2. Murein L,D-carboxypeptidase (murein4p3p) (periplasm), EC 3.4.17.13
   H2O + Two linked disacharide tetrapeptide and tripeptide murein units (uncrosslinked, middle of chain) -> D-Alanine + Two linked disacharide tripeptide murein units (uncrosslinked, middle of chain)  (periplasm)

3. Murein polymerizing transglycosylase
   2 Undecaprenyl-diphospho-N-acetylmuramoyl-(N-acetylglucosamine)-L-ala-D-glu-meso-2,6-diaminopimeloyl-D-ala-D-ala [cytosol] -> 2 H+ [cytosol] + 2 Undecaprenyl diphosphate [cytosol] + Two linked disacharide pentapeptide murein units (uncrosslinked, middle of chain) [periplasm]
   Genes: WP_091813070.1 or WP_091815470.1 or WP_091817394.1 or (WP_091813070.1 and WP_091813824.1) or (WP_091813824.1 and WP_091815470.1)

4. Murein crosslinking transpeptidase 1A:(A2pm->D-ala) (periplasm)
   Two linked disacharide pentapeptide murein units (uncrosslinked, middle of chain) -> D-Alanine + Two disacharide linked murein units, pentapeptide crosslinked tetrapeptide (A2pm->D-ala) (middle of chain)  (periplasm)
   Genes: WP_091813070.1 or WP_091817394.1 or WP_091818072.1

5. Murein D,D-carboxypeptidase (murein5px4p) (periplasm), EC 3.4.16.4
   H2O + Two disacharide linked murein units, pentapeptide crosslinked tetrapeptide (A2pm->D-ala) (middle of chain) -> D-Alanine + Two disacharide linked murein units, tetrapeptide corsslinked tetrapeptide (A2pm->D-ala) (middle of chain)  (periplasm)
   Genes: WP_091812630.1 or WP_091816936.1

6. Murein crosslinking transpeptidase 1B:(A2pm->A2pm) (periplasm)
   Two linked disacharide pentapeptide murein units (uncrosslinked, middle of chain) -> D-Alanyl-D-alanine + Two disacharide linked murein units, pentapeptide corsslinked tripeptide (A2pm->A2pm) (middle of chain)  (periplasm)
   Genes: WP_091813070.1

7. Murein D,D-carboxypeptidase (murein5p5p) (periplasm), EC 3.4.16.4
   H2O + Two linked disacharide pentapeptide murein units (uncrosslinked, middle of chain) -> D-Alanine + Two linked disacharide pentapeptide and tetrapeptide murein units (uncrosslinked, middle of chain)  (periplasm)
   Genes: WP_091812630.1 or WP_091816936.1

8. Murein D,D-carboxypeptidase (murein5p4p) (periplasm), EC 3.4.16.4
   H2O + Two linked disacharide pentapeptide and tetrapeptide murein units (uncrosslinked, middle of chain) -> D-Alanine + Two linked disacharide tetrapeptide murein units (uncrosslinked, middle of chain)  (periplasm)
   Genes: WP_091812630.1 or WP_091816936.1

9. Murein L,D-carboxypeptidase (murein4p4p) (periplasm), EC 3.4.17.13
   H2O + Two linked disacharide tetrapeptide murein units (uncrosslinked, middle of chain) -> D-Alanine + Two linked disacharide tetrapeptide and tripeptide murein units (uncrosslinked, middle of chain)  (periplasm)

10. Murein polymerizing transglycosylase 2 (three linked units)
   Undecaprenyl-diphospho-N-acetylmuramoyl-(N-acetylglucosamine)-L-ala-D-glu-meso-2,6-diaminopimeloyl-D-ala-D-ala [cytosol] + Two linked disacharide pentapeptide murein units (uncrosslinked, middle of chain) [periplasm] -> H+ [cytosol] + Undecaprenyl diphosphate [cytosol] + Three linked disacharide pentapeptide murein units (uncrosslinked, middle of chain) [periplasm]
   Genes: WP_091813070.1 or WP_091815470.1 or WP_091817437.1 or (WP_091813070.1 and WP_091813824.1) or (WP_091813824.1 and WP_091815470.1)

11. Murein crosslinking transpeptidase 1A:(A2pm->D-ala) (periplasm)
   Three linked disacharide pentapeptide murein units (uncrosslinked, middle of chain) -> 2 D-Alanine + Three disacharide linked murein units (pentapeptide crosslinked tetrapeptide (A2pm->D-ala) tetrapeptide corsslinked tetrapeptide (A2pm->D-ala)) (middle of chain)  (periplasm)
   Genes: WP_091813070.1 or WP_091817394.1 or WP_091818072.1

12. Murein D,D-carboxypeptidase (murein5px4px4p) (periplasm), EC 3.4.16.4
   H2O + Three disacharide linked murein units (pentapeptide crosslinked tetrapeptide (A2pm->D-ala) tetrapeptide corsslinked tetrapeptide (A2pm->D-ala)) (middle of chain) -> D-Alanine + Three disacharide linked murein units (tetrapeptide crosslinked tetrapeptide (A2pm->D-ala) & tetrapeptide corsslinked tetrapeptide (A2pm->D-ala)) (middle of chain)  (periplasm)
   Genes: WP_091812630.1 or WP_091816936.1

Genes: WP_091813070.1, WP_091817394.1, WP_091818072.1, WP_091812630.1, WP_091816936.1, WP_091815470.1, WP_091813824.1, WP_091817437.1